UMP biosynthesis via salvage pathway in Pasteurella dagmatis ATCC 43325

Class: Pyrimidine metabolism. Proteins placed by automatic annotation (unreviewed entries).

Sub-pathway: UMP from uridine
Step 1 of 1: uridine/cytidine kinase (EC 2.7.1.48). Genes: udk (HMPREF0621_0274, C9PMQ0)
  uridine + ATP = UMP + ADP + H(+) [RHEA:16825]
  cytidine + ATP = CMP + ADP + H(+) [RHEA:24674]

Sub-pathway: uracil from uridine (phosphorylase route)
Step 1 of 1: uridine phosphorylase (EC 2.4.2.3); pyrimidine-nucleoside phosphorylase (EC 2.4.2.2). Genes: udp (HMPREF0621_0831, C9PPA7)
  uridine + phosphate = alpha-D-ribose 1-phosphate + uracil [RHEA:24388]

Sub-pathway: UMP from uracil
Step 1 of 1: uracil phosphoribosyltransferase (EC 2.4.2.9). Genes: upp (HMPREF0621_0465, C9PN91)
  UMP + diphosphate = 5-phospho-alpha-D-ribose 1-diphosphate + uracil [RHEA:13017]
